Thiamine metabolism - Aerococcus sp. Group 1
KEGG pathway aur00730
Organism: Aerococcus sp. Group 1 (Prokaryotes > Bacteria > Bacilli > Aerococcus)
The steps and any description are KEGG's general ones. This genome's genes are matched to them by orthology.
Class: Metabolism > Metabolism of cofactors and vitamins

Thiamine salvage pathway, HMP/HET => TMP (module M00899, partly present)
(1) 5-(2-Hydroxyethyl)-4-methylthiazole => 4-Methyl-5-(2-phosphooxyethyl)thiazole. Reaction R04448. No gene is listed for this step.
(2) New starting compound: 4-Amino-5-hydroxymethyl-2-methylpyrimidine => 4-Amino-2-methyl-5-(phosphooxymethyl)pyrimidine. ATP + 4-Amino-5-hydroxymethyl-2-methylpyrimidine <=> ADP + 4-Amino-2-methyl-5-(phosphooxymethyl)pyrimidine (R03471, EC 2.7.1.49). Catalysed by hydroxymethylpyrimidine kinase / phosphomethylpyrimidine kinase / thiamine-phosphate diphosphorylase: thiD (HMPREF9243_0074).
(3) 4-Amino-2-methyl-5-(phosphooxymethyl)pyrimidine => 4-Amino-5-hydroxymethyl-2-methylpyrimidine diphosphate. ATP + 4-Amino-2-methyl-5-(phosphooxymethyl)pyrimidine <=> ADP + 4-Amino-5-hydroxymethyl-2-methylpyrimidine diphosphate (R04509, EC 2.7.4.7). Catalysed by hydroxymethylpyrimidine kinase / phosphomethylpyrimidine kinase / thiamine-phosphate diphosphorylase: thiD.
(4) 4-Amino-5-hydroxymethyl-2-methylpyrimidine diphosphate + 4-Methyl-5-(2-phosphooxyethyl)thiazole => Thiamin monophosphate. 4-Amino-5-hydroxymethyl-2-methylpyrimidine diphosphate + 4-Methyl-5-(2-phosphooxyethyl)thiazole <=> Diphosphate + Thiamin monophosphate (R03223, EC 2.5.1.3). Catalysed by hydroxymethylpyrimidine kinase / phosphomethylpyrimidine kinase / thiamine-phosphate diphosphorylase: thiD.

Further reactions
  Adenylyl-[sulfur-carrier protein] => Thiocarboxy-[sulfur-carrier protein]. [Enzyme]-S-sulfanylcysteine + Adenylyl-[sulfur-carrier protein] + Reduced acceptor <=> AMP + Thiocarboxy-[sulfur-carrier protein] + [Enzyme]-cysteine + Acceptor (R07461, EC 2.8.1.4). Catalysed by tRNA uracil 4-sulfurtransferase: thiI (HMPREF9243_1396).
  4-Amino-5-hydroxymethyl-2-methylpyrimidine diphosphate + 2-(2-Carboxy-4-methylthiazol-5-yl)ethyl phosphate => Thiamin monophosphate. 4-Amino-5-hydroxymethyl-2-methylpyrimidine diphosphate + 2-(2-Carboxy-4-methylthiazol-5-yl)ethyl phosphate <=> Thiamin monophosphate + Diphosphate + CO2 (R10712, EC 2.5.1.3). Catalysed by hydroxymethylpyrimidine kinase / phosphomethylpyrimidine kinase / thiamine-phosphate diphosphorylase: thiD.
  Thiamin monophosphate => Thiamine. Thiamin monophosphate + H2O <=> Thiamine + Orthophosphate (R02135, EC 3.1.3.100). Catalysed by ribosome biogenesis GTPase / thiamine phosphate phosphatase: rsgA (HMPREF9243_1558).
  Thiamine => Thiamin diphosphate. ATP + Thiamine <=> AMP + Thiamin diphosphate (R00619, EC 2.7.6.2). Catalysed by thiamine pyrophosphokinase: HMPREF9243_1556.
  Thiamin diphosphate => Thiamin monophosphate. Thiamin diphosphate + H2O <=> Thiamin monophosphate + Orthophosphate (R00615, EC 3.6.1.-). Catalysed by ribosome biogenesis GTPase / thiamine phosphate phosphatase: rsgA.
  Thiamin diphosphate => Thiamin triphosphate. Thiamin diphosphate + ADP <=> Thiamin triphosphate + AMP (R11319, EC 2.7.4.3). Catalysed by adenylate kinase: HMPREF9243_0529.
  [Enzyme]-cysteine + L-Cysteine => [Enzyme]-S-sulfanylcysteine. [Enzyme]-cysteine + L-Cysteine <=> [Enzyme]-S-sulfanylcysteine + L-Alanine (R07460, EC 2.8.1.7). Catalysed by cysteine desulfurase: HMPREF9243_0961, HMPREF9243_1397.

Compounds on the reference map, across all species
NAD+; Pyridoxal phosphate; Pyruvate; Glycine; Thiamin diphosphate; L-Tyrosine; L-Cysteine; D-Glyceraldehyde 3-phosphate; Thiamine; Thiamin monophosphate; 4-Amino-5-hydroxymethyl-2-methylpyrimidine; Thiamine acetic acid; Thiamin triphosphate; Aminoimidazole ribotide; 5-(2-Hydroxyethyl)-4-methylthiazole; 4-Methyl-5-(2-phosphooxyethyl)thiazole; 4-Amino-2-methyl-5-(phosphooxymethyl)pyrimidine; 4-Amino-5-hydroxymethyl-2-methylpyrimidine diphosphate; Thiamine aldehyde; 1-Deoxy-D-xylulose 5-phosphate; Iminoglycine; Sulfur-carrier protein; [Enzyme]-cysteine; [Enzyme]-S-sulfanylcysteine; Adenylyl-[sulfur-carrier protein]; Thiocarboxy-[sulfur-carrier protein]; N-Formyl-4-amino-5-aminomethyl-2-methylpyrimidine; 2-[(2R,5Z)-2-Carboxy-4-methylthiazol-5(2H)-ylidene]ethyl phosphate; 2-(2-Carboxy-4-methylthiazol-5-yl)ethyl phosphate; 4-Amino-5-aminomethyl-2-methylpyrimidine; ADP-5-ethyl-4-methylthiazole-2-carboxylate

Related pathways
  Glycolysis / Gluconeogenesis; Purine metabolism; Glycine, serine and threonine metabolism; Cysteine and methionine metabolism; Phenylalanine, tyrosine and tryptophan biosynthesis; Vitamin B6 metabolism
